Organism: Arachis duranensis

Inferred computationally, by protein orthology, from the curated rice pathway; names of forms and residue numbers follow that pathway's proteins.

Steps:

Reaction 1: homogalacturonan + UDP-xyl => xylogalacturonan + UDP
homogalacturonan + UDP-Xyl → xylogalacturonan + UDP
Compartment: Golgi lumen
Catalysed by: xylosyltransferase, UDP-xylosyltransferase activity
Where:
  UDP-Xyl = UDP-alpha-D-xylose(2-)
  xylosyltransferase = any of Aradu.ZR5DV, Homologues of XGD like (LOC_Os07g09050)
  Homologues of XGD like (LOC_Os07g09050) = any of Aradu.I73XP, Aradu.X8XPH, Aradu.Y27NY

Members (4): Aradu.I73XP, Aradu.X8XPH, Aradu.Y27NY, Aradu.ZR5DV

Pathway: Xylogalacturonan biosynthesis
Plant Reactome R-ADU-5655010; GO: xylogalacturonan metabolic process (GO:0010398)

Parent pathway: Carbohydrate metabolism